IMP biosynthesis via de novo pathway in Nonlabens tegetincola

Class: Purine metabolism. Proteins placed by automatic annotation (unreviewed entries).

Sub-pathway: IMP from 5-formamido-1-(5-phospho-D-ribosyl)imidazole-4-carboxamide
Step 1 of 1: IMP cyclohydrolase (EC 3.5.4.10); phosphoribosylaminoimidazolecarboxamide formyltransferase (EC 2.1.2.3). Genes: purH (JCM19294_327, A0A090Q7P5)
  IMP + H2O = 5-formamido-1-(5-phospho-D-ribosyl)imidazole-4-carboxamide [RHEA:18445]
  (6R)-10-formyltetrahydrofolate + 5-amino-1-(5-phospho-beta-D-ribosyl)imidazole-4-carboxamide = 5-formamido-1-(5-phospho-D-ribosyl)imidazole-4-carboxamide + (6S)-5,6,7,8-tetrahydrofolate [RHEA:22192]

Sub-pathway: N(2)-formyl-N(1)-(5-phospho-D-ribosyl)glycinamide from N(1)-(5-phospho-D-ribosyl)glycinamide (10-formyl THF route)
Step 1 of 1: phosphoribosylglycinamide formyltransferase 1 (EC 2.1.2.2). Genes: purN (JCM19294_2518, A0A090QJL4)
  N(1)-(5-phospho-beta-D-ribosyl)glycinamide + (6R)-10-formyltetrahydrofolate = N(2)-formyl-N(1)-(5-phospho-beta-D-ribosyl)glycinamide + (6S)-5,6,7,8-tetrahydrofolate + H(+) [RHEA:15053]

Sub-pathway: 5-amino-1-(5-phospho-D-ribosyl)imidazole from N(2)-formyl-N(1)-(5-phospho-D-ribosyl)glycinamide
Step 1 of 2: phosphoribosylformylglycinamidine synthase (EC 6.3.5.3). Genes: purL (JCM19294_2085, A0A090Q303)
  N(2)-formyl-N(1)-(5-phospho-beta-D-ribosyl)glycinamide + L-glutamine + ATP + H2O = 2-formamido-N(1)-(5-O-phospho-beta-D-ribosyl)acetamidine + L-glutamate + ADP + phosphate + H(+) [RHEA:17129]
Step 2 of 2: phosphoribosylformylglycinamidine cyclo-ligase (EC 6.3.3.1). Genes: JCM19294_1413 (A0A090Q5A7)
  2-formamido-N(1)-(5-O-phospho-beta-D-ribosyl)acetamidine + ATP = 5-amino-1-(5-phospho-beta-D-ribosyl)imidazole + ADP + phosphate + H(+) [RHEA:23032]

Sub-pathway: 5-amino-1-(5-phospho-D-ribosyl)imidazole-4-carboxylate from 5-amino-1-(5-phospho-D-ribosyl)imidazole (N5-CAIR route)
Step 1 of 2: 5-(carboxyamino)imidazole ribonucleotide synthase (EC 6.3.4.18). Genes: purK (JCM19294_2263, A0A090QJ12)
  5-amino-1-(5-phospho-beta-D-ribosyl)imidazole + hydrogencarbonate + ATP = 5-carboxyamino-1-(5-phospho-D-ribosyl)imidazole + ADP + phosphate + 2 H(+) [RHEA:19317]
Step 2 of 2: 5-(carboxyamino)imidazole ribonucleotide mutase (EC 5.4.99.18). Genes: purE (JCM19294_610, A0A090Q203)
  5-carboxyamino-1-(5-phospho-D-ribosyl)imidazole + H(+) = 5-amino-1-(5-phospho-D-ribosyl)imidazole-4-carboxylate [RHEA:13193]

Sub-pathway: 5-amino-1-(5-phospho-D-ribosyl)imidazole-4-carboxamide from 5-amino-1-(5-phospho-D-ribosyl)imidazole-4-carboxylate
Step 1 of 2: phosphoribosylaminoimidazolesuccinocarboxamide synthase (EC 6.3.2.6). Genes: JCM19294_675 (A0A090Q259), JCM19294_676 (A0A090Q2C4)
  5-amino-1-(5-phospho-D-ribosyl)imidazole-4-carboxylate + L-aspartate + ATP = (2S)-2-[5-amino-1-(5-phospho-beta-D-ribosyl)imidazole-4-carboxamido]succinate + ADP + phosphate + 2 H(+) [RHEA:22628]
Step 2 of 2: adenylosuccinate lyase (EC 4.3.2.2). Genes: JCM19294_2043 (A0A090Q0J8)
  (2S)-2-[5-amino-1-(5-phospho-beta-D-ribosyl)imidazole-4-carboxamido]succinate = 5-amino-1-(5-phospho-beta-D-ribosyl)imidazole-4-carboxamide + fumarate [RHEA:23920]
  N(6)-(1,2-dicarboxyethyl)-AMP = fumarate + AMP [RHEA:16853]

Not placed at a step:
Other members. Genes: JCM19294_2580 (A0A090Q249)
